Valine, leucine and isoleucine biosynthesis - Parazoarcus communis
KEGG pathway acom00290
Organism: Parazoarcus communis (Prokaryotes > Bacteria > Betaproteobacteria > Parazoarcus)
Derived from the reference map by orthology, which does not show that the pathway is active here.
Class: Metabolism > Amino acid metabolism

## Valine/isoleucine biosynthesis, pyruvate => valine / 2-oxobutanoate => isoleucine (module M00019, complete in this genome)
1) Pyruvate => (S)-2-Acetolactate. (S)-2-Acetolactate + CO2 <=> 2 Pyruvate (R00226, EC 2.2.1.6). Catalysed by acetolactate synthase I/II/III large subunit: ilvB (CEW83_00375), ilvB (CEW83_08975); acetolactate synthase I/III small subunit: CEW83_00380, CEW83_08980.
2) (S)-2-Acetolactate <=> 3-Hydroxy-3-methyl-2-oxobutanoic acid (R05071, EC 1.1.1.86). Catalysed by ketol-acid reductoisomerase: CEW83_08985.
3) 3-Hydroxy-3-methyl-2-oxobutanoic acid <=> (R)-2,3-Dihydroxy-3-methylbutanoate. (R)-2,3-Dihydroxy-3-methylbutanoate + NADP+ <=> 3-Hydroxy-3-methyl-2-oxobutanoic acid + NADPH + H+ (R04440, EC 1.1.1.86). Catalysed by ketol-acid reductoisomerase: CEW83_08985.
* Alternative to steps 2-3: (S)-2-Acetolactate => (R)-2,3-Dihydroxy-3-methylbutanoate. (R)-2,3-Dihydroxy-3-methylbutanoate + NADP+ <=> (S)-2-Acetolactate + NADPH + H+ (R04439, EC 1.1.1.86). Catalysed by ketol-acid reductoisomerase: CEW83_08985.
4) (R)-2,3-Dihydroxy-3-methylbutanoate => 3-Methyl-2-oxobutanoic acid. (R)-2,3-Dihydroxy-3-methylbutanoate <=> 3-Methyl-2-oxobutanoic acid + H2O (R04441, EC 4.2.1.9). Catalysed by dihydroxy-acid dehydratase: CEW83_17635.
5) 3-Methyl-2-oxobutanoic acid => L-Valine. L-Valine + 2-Oxoglutarate <=> 3-Methyl-2-oxobutanoic acid + L-Glutamate (R01214, EC 2.6.1.42). Catalysed by branched-chain amino acid aminotransferase: CEW83_10075, CEW83_14675.
6) New starting compound: 2-Oxobutanoate => (S)-2-Aceto-2-hydroxybutanoate. Pyruvate + 2-Oxobutanoate <=> (S)-2-Aceto-2-hydroxybutanoate + CO2 (R08648, EC 2.2.1.6). Catalysed by acetolactate synthase I/II/III large subunit: ilvB; acetolactate synthase I/III small subunit: CEW83_00380, CEW83_08980.
7) (S)-2-Aceto-2-hydroxybutanoate <=> (R)-3-Hydroxy-3-methyl-2-oxopentanoate (R05069, EC 1.1.1.86). Catalysed by ketol-acid reductoisomerase: CEW83_08985.
8) (R)-3-Hydroxy-3-methyl-2-oxopentanoate <=> (R)-2,3-Dihydroxy-3-methylpentanoate. (R)-2,3-Dihydroxy-3-methylpentanoate + NADP+ <=> (R)-3-Hydroxy-3-methyl-2-oxopentanoate + NADPH + H+ (R05068, EC 1.1.1.86). Catalysed by ketol-acid reductoisomerase: CEW83_08985.
9) (R)-2,3-Dihydroxy-3-methylpentanoate => (S)-3-Methyl-2-oxopentanoic acid. (R)-2,3-Dihydroxy-3-methylpentanoate <=> (S)-3-Methyl-2-oxopentanoic acid + H2O (R05070, EC 4.2.1.9). Catalysed by dihydroxy-acid dehydratase: CEW83_17635.
10) (S)-3-Methyl-2-oxopentanoic acid => L-Isoleucine. L-Isoleucine + 2-Oxoglutarate <=> (S)-3-Methyl-2-oxopentanoic acid + L-Glutamate (R02199, EC 2.6.1.42). Catalysed by branched-chain amino acid aminotransferase: CEW83_10075, CEW83_14675.

## Leucine biosynthesis, 2-oxoisovalerate => 2-oxoisocaproate (module M00432, complete in this genome)
1) 3-Methyl-2-oxobutanoic acid + Acetyl-CoA => alpha-Isopropylmalate. alpha-Isopropylmalate + CoA <=> Acetyl-CoA + 3-Methyl-2-oxobutanoic acid + H2O (R01213, EC 2.3.3.13). Catalysed by 2-isopropylmalate synthase: CEW83_09080, leuA (CEW83_14950).
2) alpha-Isopropylmalate <=> (2R,3S)-3-Isopropylmalate. alpha-Isopropylmalate <=> 2-Isopropylmaleate + H2O (R03968, EC 4.2.1.33). Catalysed by 3-isopropylmalate/(R)-2-methylmalate dehydratase large subunit: leuC (CEW83_00400), leuC (CEW83_02920); 3-isopropylmalate/(R)-2-methylmalate dehydratase small subunit: leuD (CEW83_00405), leuD (CEW83_02925). Then: (2R,3S)-3-Isopropylmalate <=> 2-Isopropylmaleate + H2O (R04001, EC 4.2.1.33). Catalysed by 3-isopropylmalate/(R)-2-methylmalate dehydratase large subunit: leuC; 3-isopropylmalate/(R)-2-methylmalate dehydratase small subunit: leuD.
3) (2R,3S)-3-Isopropylmalate => 4-Methyl-2-oxopentanoate. (2R,3S)-3-Isopropylmalate + NAD+ <=> (2S)-2-Isopropyl-3-oxosuccinate + NADH + H+ (R04426, EC 1.1.1.85). Catalysed by 3-isopropylmalate dehydrogenase: leuB (CEW83_00410). Then: 4-Methyl-2-oxopentanoate + CO2 <=> (2S)-2-Isopropyl-3-oxosuccinate (R01652). Non-enzymatic.

## Isoleucine biosynthesis, pyruvate => 2-oxobutanoate (module M00535, partly present)
1) Pyruvate => (R)-2-Methylmalate. Reaction R07399. No gene is listed for this step.
2) (R)-2-Methylmalate => 2-Methylmaleate. (R)-2-Methylmalate <=> 2-Methylmaleate + H2O (R03896, EC 4.2.1.35). Catalysed by 3-isopropylmalate/(R)-2-methylmalate dehydratase large subunit: leuC; 3-isopropylmalate/(R)-2-methylmalate dehydratase small subunit: leuD.
3) 2-Methylmaleate => D-erythro-3-Methylmalate. 2-Methylmaleate + H2O <=> D-erythro-3-Methylmalate (R03898, EC 4.2.1.35). Catalysed by 3-isopropylmalate/(R)-2-methylmalate dehydratase large subunit: leuC; 3-isopropylmalate/(R)-2-methylmalate dehydratase small subunit: leuD.
4) D-erythro-3-Methylmalate => 2-Oxobutanoate. 2-Oxobutanoate + CO2 + NADH + H+ <=> D-erythro-3-Methylmalate + NAD+ (R00994, EC 1.1.1.85). Catalysed by 3-isopropylmalate dehydrogenase: leuB.

## Further reactions
* L-Threonine => 2-Oxobutanoate. L-Threonine <=> 2-Oxobutanoate + Ammonia (R00996, EC 4.3.1.19). Catalysed by threonine dehydratase: CEW83_01855, ilvA (CEW83_20165).
* 3-Methyl-2-oxobutanoic acid <=> L-Valine. L-Valine + Pyruvate <=> 3-Methyl-2-oxobutanoic acid + L-Alanine (R01215, EC 2.6.1.66). Catalysed by alanine-synthesizing transaminase: CEW83_05900.
* 3-Methyl-2-oxobutanoic acid => L-Valine. L-Valine + H2O + NAD+ <=> 3-Methyl-2-oxobutanoic acid + Ammonia + NADH + H+ (R01434, EC 1.4.1.9). Catalysed by leucine dehydrogenase: CEW83_10655.
* (S)-3-Methyl-2-oxopentanoic acid => L-Isoleucine. L-Isoleucine + NAD+ + H2O <=> (S)-3-Methyl-2-oxopentanoic acid + Ammonia + NADH + H+ (R02196, EC 1.4.1.9). Catalysed by leucine dehydrogenase: CEW83_10655.
* L-Leucine <=> 4-Methyl-2-oxopentanoate. L-Leucine + H2O + NAD+ <=> 4-Methyl-2-oxopentanoate + Ammonia + NADH + H+ (R01088, EC 1.4.1.9). Catalysed by leucine dehydrogenase: CEW83_10655.
* L-Leucine <=> 4-Methyl-2-oxopentanoate. L-Leucine + 2-Oxoglutarate <=> 4-Methyl-2-oxopentanoate + L-Glutamate (R01090, EC 2.6.1.42). Catalysed by branched-chain amino acid aminotransferase: CEW83_10075, CEW83_14675.

## Compounds on the reference map, across all species
Pyruvate; Acetyl-CoA; 2-Oxobutanoate; L-Leucine; 3-Methyl-2-oxobutanoic acid; L-Valine; L-Threonine; 4-Methyl-2-oxopentanoate; L-Isoleucine; (S)-3-Methyl-2-oxopentanoic acid; 2-Methylmaleate; alpha-Isopropylmalate; (R)-2-Methylmalate; 2-Isopropylmaleate; 3-Hydroxy-3-methyl-2-oxobutanoic acid; (2S)-2-Isopropyl-3-oxosuccinate; (R)-2,3-Dihydroxy-3-methylbutanoate; (2R,3S)-3-Isopropylmalate; (S)-2-Aceto-2-hydroxybutanoate; (R)-2,3-Dihydroxy-3-methylpentanoate; (S)-2-Acetolactate; D-erythro-3-Methylmalate; (R)-3-Hydroxy-3-methyl-2-oxopentanoate

## Modules complete in this genome
* Valine/isoleucine biosynthesis, pyruvate => valine / 2-oxobutanoate => isoleucine (M00019)
* Isoleucine biosynthesis, threonine => 2-oxobutanoate => isoleucine (M00570)
* Leucine biosynthesis, 2-oxoisovalerate => 2-oxoisocaproate (M00432)

## Related pathways
* Glycine, serine and threonine metabolism; Valine, leucine and isoleucine degradation; Pyruvate metabolism
